Organism: Massilia putida 6NM-7, genome GCF_001941825.1 (Betaproteobacteria); 4 of 4 orthologous groups of one pathway present.

- SerA, Phosphoglycerate dehydrogenase (COG0111; EC 1.1.1.95): BVG12_RS12265 (WP_075792627.1, 310 aa), BVG12_RS18090 (WP_075793618.1, 308 aa), BVG12_RS18810 (WP_075793730.1, 329 aa), BVG12_RS19490 (WP_075793846.1, 313 aa)
- SerC, Phosphoserine aminotransferase (COG1932; EC 2.6.1.52): BVG12_RS27875 (WP_075795239.1, 362 aa)
- SerB, Phosphoserine phosphatase (COG0560; EC 3.1.3.3): BVG12_RS17235 (WP_075793470.1, 227 aa), BVG12_RS25615 (WP_075794856.1, 477 aa), BVG12_RS32930 (WP_075796092.1, 282 aa)
- GlyA, Glycine/serine hydroxymethyltransferase (COG0112; EC 2.1.2.1): BVG12_RS28880 (WP_075795410.1, 415 aa), BVG12_RS30760 (WP_075795723.1, 423 aa)

Pathway or system: Serine biosynthesis.
